Protein lipoylation via endogenous pathway in Pyrobaculum ferrireducens

Class: Protein modification. Proteins placed by automatic annotation (unreviewed entries).

Sub-pathway: protein N(6)-(lipoyl)lysine from octanoyl-[acyl-carrier-protein]
Step 1 of 2: lipoyl(octanoyl) transferase (EC 2.3.1.181). Genes: lipB (P186_1855, G7VHG8)
  octanoyl-[ACP] + L-lysyl-[protein] = N(6)-octanoyl-L-lysyl-[protein] + holo-[ACP] + H(+) [RHEA:17665]
Step 2 of 2: lipoyl synthase (EC 2.8.1.8). Genes: lipA (P186_1850, G7VHG3)
  [[Fe-S] cluster scaffold protein carrying a second [4Fe-4S](2+) cluster] + N(6)-octanoyl-L-lysyl-[protein] + 2 oxidized [2Fe-2S]-[ferredoxin] + 2 S-adenosyl-L-methionine + 4 H(+) = [[Fe-S] cluster scaffold protein] + N(6)-[(R)-dihydrolipoyl]-L-lysyl-[protein] + 4 Fe(3+) + 2 hydrogen sulfide + 2 5'-deoxyadenosine + 2 L-methionine + 2 reduced [2Fe-2S]-[ferredoxin] [RHEA:16585]
